Glycerol degradation via glycerol kinase pathway in Spiroplasma syrphidicola EA-1

Class: Polyol metabolism. Proteins placed by automatic annotation (unreviewed entries).

Sub-pathway: sn-glycerol 3-phosphate from glycerol
Step 1 of 1: glycerol kinase (EC 2.7.1.30). Genes: glpK (SSYRP_v1c09320, R4UMN8)
  glycerol + ATP = sn-glycerol 3-phosphate + ADP + H(+) [RHEA:21644]
